superpathway of guanosine nucleotides degradation (plants)

Organism: Fragaria vesca subsp. Vesca
Source: Fvesca_vescaCyc enzyme list, placed on PMN pathways by enzyme name (computationally predicted pathway/genome database)

Reaction steps:
[guanosine nucleotides degradation II]
1. GMP + H2O => guanosine + phosphate (EC 3.1.3.5; RXN-7609)
   no enzyme is linked to this step in the database
2. guanosine + H2O => D-ribofuranose + guanine (EC 3.2.2.1; RXN0-366)
   no enzyme is linked to this step in the database
3. H+ + H2O + guanine => xanthine + ammonium (EC 3.5.4.3; GUANINE-DEAMINASE-RXN)
   enzyme: guanine deaminase, encoded by FvH4_6g03650
4. xanthine + NAD+ + H2O <=> urate + NADH + H+ (EC 1.17.1.4; RXN0-901)
   enzyme: xanthine:NAD+ oxidoreductase, encoded by FvH4_3g29000
[guanosine nucleotides degradation I]
5. H+ + H2O + guanosine => ammonium + xanthosine (EC 3.5.4.15; GUANOSINE-DEAMINASE-RXN)
   no enzyme is linked to this step in the database
   follows step 1
6. xanthosine + H2O => D-ribofuranose + xanthine (EC 3.2.2.1; RXN0-363)
   no enzyme is linked to this step in the database

Genes (2): FvH4_6g03650, FvH4_3g29000

Identifier: PWY-6595
Pathway class: Guanosine Nucleotide Degradation
Part of: purine nucleotides degradation I (plants)
Sub-pathways: guanosine nucleotides degradation II; guanosine nucleotides degradation I
Linked pathways: urate -> urate conversion to allantoin I
Evidence in the reference record: curator inference

Summary (from the reference record of this pathway):
In most plants, purine nucleotides are completely degraded to CO2 and ammonia via the ureides (S)-(+)-allantoin and allantoate. This degradation proceeds via the intermediates xanthine and urate. The initial step of GMP degradation is the conversion of GMP to guanosine, which can be degraded to xanthine in two ways (via guanine or xanthosine) depending on the order in which a deaminase and a nucleosidase act. Studies in tea leaves and cultured Catharanthus roseus cells showed that guanosine deaminase activity was much higher than that of guanine deaminase. It indicates the degradation pathway of GMP via xanthosine is likely to be the major route in this plant. However, the guanosine deaminase enzymatic activity has not been reported from other sources. Regardless of the exact steps leading to its formation, xanthine is converted to urate by xanthine dehydrogenase [PMID 14726515], and the latter is converted to (S)-(+)-allantoin as described in urate conversion to allantoin I. The plant pathway is very similar to that found in mammals. However, mammals do not have the enzyme guanosine deaminase (EC 3.5.4.15) [PMID 14725335] (see purine nucleotides degradation II (aerobic)).
